DUMP biosynthesis in Microbacterium azadirachtae

Class: Pyrimidine metabolism. Proteins placed by automatic annotation (unreviewed entries).

Sub-pathway: dUMP from dCTP
Step 1 of 1: dCTP deaminase (dUMP-forming) (EC 3.5.4.30). Genes: dcd (RL72_02211, A0A0F0KQT1), dcd (RS86_00779, A0A0F0LPA7)
  dCTP + 2 H2O = dUMP + NH4(+) + diphosphate [RHEA:19205]

Sub-pathway: dUMP from dCTP (dUTP route)
Step 2 of 2: dUTP diphosphatase (EC 3.6.1.23). Genes: dut (RL72_03256, A0A0F0KD55), dut (RS86_02914, A0A0F0LG24)
  dUTP + H2O = dUMP + diphosphate + H(+) [RHEA:10248]
